A KEGG organism pathway
Organism: Petrotoga mobilis (Prokaryotes > Bacteria > Thermotogota > Petrotoga)
Derived from the reference map by orthology, which does not show that the pathway is active here.

Interactions and regulation (reference wiring, genes placed by orthology)
* Pmob_0384 [moaD] binds Pmob_0383 [moeB].
* Pmob_0097 [iscS] activates Pmob_0383 [moeB].

Genes
* Pmob_0097: aminotransferase class V [K04487; EC 2.8.1.7]
* Pmob_1718: tRNA (5-methylaminomethyl-2-thiouridylate)-methyltransferase [K00566; EC 2.8.1.13]
* Pmob_0373: molybdenum cofactor biosynthesis protein A [K03639; EC 4.1.99.22]
* Pmob_0384: MoaD family protein [K03636]
* Pmob_0383: UBA/THIF-type NAD/FAD binding protein [K21029; EC 2.7.7.80]
* Pmob_0372: molybdenum cofactor biosynthesis protein C [K03637; EC 4.6.1.17]

The pathway described above: Sulfur relay system - Petrotoga mobilis
KEGG pathway pmo04122
Class: Genetic Information Processing > Folding, sorting and degradation
